# Fatty acid degradation - Cellulomonas wangsupingiae
KEGG pathway cwn00071
Organism: Cellulomonas wangsupingiae (Prokaryotes > Bacteria > Actinomycetota > Cellulomonas)
Projected from a reference pathway through KEGG orthologs, so not all of it need apply to this organism.
Class: Metabolism > Lipid metabolism

## beta-Oxidation (module M00087, partly present)
1) Palmitoyl-CoA => trans-Hexadec-2-enoyl-CoA. Palmitoyl-CoA + FAD <=> trans-Hexadec-2-enoyl-CoA + FADH2 (R01279, EC 1.3.3.6, 1.3.8.7). Catalysed by acyl-CoA oxidase: NP075_15390; acyl-CoA dehydrogenase: NP075_08720, NP075_18740.
2) trans-Hexadec-2-enoyl-CoA <=> (S)-3-Hydroxyhexadecanoyl-CoA. Reaction R04738. No gene is listed for this step.
3) (S)-3-Hydroxyhexadecanoyl-CoA <=> 3-Oxopalmitoyl-CoA. Reaction R04737. No gene is listed for this step.
4) 3-Oxopalmitoyl-CoA <=> Tetradecanoyl-CoA + Acetyl-CoA. Tetradecanoyl-CoA + Acetyl-CoA <=> CoA + 3-Oxopalmitoyl-CoA (R03991, EC 2.3.1.16). Catalysed by acetyl-CoA acyltransferase: NP075_01900, NP075_08935.
5) Tetradecanoyl-CoA => trans-Tetradec-2-enoyl-CoA. Tetradecanoyl-CoA + FAD <=> trans-Tetradec-2-enoyl-CoA + FADH2 (R03990, EC 1.3.3.6, 1.3.8.7). Catalysed by acyl-CoA oxidase: NP075_15390; acyl-CoA dehydrogenase: NP075_08720, NP075_18740.
6) trans-Tetradec-2-enoyl-CoA <=> (S)-3-Hydroxytetradecanoyl-CoA. Reaction R04740. No gene is listed for this step.
7) (S)-3-Hydroxytetradecanoyl-CoA <=> 3-Oxotetradecanoyl-CoA. Reaction R04739. No gene is listed for this step.
8) 3-Oxotetradecanoyl-CoA <=> Lauroyl-CoA + Acetyl-CoA. Lauroyl-CoA + Acetyl-CoA <=> CoA + 3-Oxotetradecanoyl-CoA (R03858, EC 2.3.1.16). Catalysed by acetyl-CoA acyltransferase: NP075_01900, NP075_08935.
9) Lauroyl-CoA => 2-trans-Dodecenoyl-CoA. Lauroyl-CoA + FAD <=> 2-trans-Dodecenoyl-CoA + FADH2 (R03857, EC 1.3.3.6, 1.3.8.7). Catalysed by acyl-CoA oxidase: NP075_15390; acyl-CoA dehydrogenase: NP075_08720, NP075_18740.
10) 2-trans-Dodecenoyl-CoA <=> (S)-3-Hydroxydodecanoyl-CoA. Reaction R04170. No gene is listed for this step.
11) (S)-3-Hydroxydodecanoyl-CoA <=> 3-Oxododecanoyl-CoA. Reaction R04741. No gene is listed for this step.
12) 3-Oxododecanoyl-CoA <=> Decanoyl-CoA + Acetyl-CoA. Decanoyl-CoA + Acetyl-CoA <=> CoA + 3-Oxododecanoyl-CoA (R04742, EC 2.3.1.16). Catalysed by acetyl-CoA acyltransferase: NP075_01900, NP075_08935.
13) Decanoyl-CoA => trans-Dec-2-enoyl-CoA. Decanoyl-CoA + FAD <=> trans-Dec-2-enoyl-CoA + FADH2 (R04754, EC 1.3.3.6, 1.3.8.7). Catalysed by acyl-CoA oxidase: NP075_15390; acyl-CoA dehydrogenase: NP075_08720, NP075_18740.
14) trans-Dec-2-enoyl-CoA <=> (S)-Hydroxydecanoyl-CoA. Reaction R04744. No gene is listed for this step.
15) (S)-Hydroxydecanoyl-CoA <=> 3-Oxodecanoyl-CoA. Reaction R04743. No gene is listed for this step.
16) 3-Oxodecanoyl-CoA <=> Octanoyl-CoA + Acetyl-CoA. Octanoyl-CoA + Acetyl-CoA <=> CoA + 3-Oxodecanoyl-CoA (R03778, EC 2.3.1.16). Catalysed by acetyl-CoA acyltransferase: NP075_01900, NP075_08935.
17) Octanoyl-CoA => trans-Oct-2-enoyl-CoA. Octanoyl-CoA + FAD <=> trans-Oct-2-enoyl-CoA + FADH2 (R03777, EC 1.3.3.6, 1.3.8.7). Catalysed by acyl-CoA oxidase: NP075_15390; acyl-CoA dehydrogenase: NP075_08720, NP075_18740.
18) trans-Oct-2-enoyl-CoA <=> (S)-3-Hydroxyoctanoyl-CoA. Reaction R04746. No gene is listed for this step.
19) (S)-3-Hydroxyoctanoyl-CoA <=> 3-Oxooctanoyl-CoA. Reaction R04745. No gene is listed for this step.
20) 3-Oxooctanoyl-CoA <=> Hexanoyl-CoA + Acetyl-CoA. Hexanoyl-CoA + Acetyl-CoA <=> CoA + 3-Oxooctanoyl-CoA (R04747, EC 2.3.1.16). Catalysed by acetyl-CoA acyltransferase: NP075_01900, NP075_08935.
21) Hexanoyl-CoA => trans-Hex-2-enoyl-CoA. Hexanoyl-CoA + FAD <=> trans-Hex-2-enoyl-CoA + FADH2 (R04751, EC 1.3.3.6, 1.3.8.7). Catalysed by acyl-CoA oxidase: NP075_15390; acyl-CoA dehydrogenase: NP075_08720, NP075_18740.
22) trans-Hex-2-enoyl-CoA <=> (S)-Hydroxyhexanoyl-CoA. Reaction R04749. No gene is listed for this step.
23) (S)-Hydroxyhexanoyl-CoA <=> 3-Oxohexanoyl-CoA. Reaction R04748. No gene is listed for this step.
24) 3-Oxohexanoyl-CoA <=> Butanoyl-CoA + Acetyl-CoA. Acetyl-CoA + Butanoyl-CoA <=> CoA + 3-Oxohexanoyl-CoA (R01177, EC 2.3.1.16, 2.3.1.9). Catalysed by acetyl-CoA C-acetyltransferase: NP075_15400, NP075_18710; acetyl-CoA acyltransferase: NP075_01900, NP075_08935.
25) Butanoyl-CoA => Crotonoyl-CoA. Butanoyl-CoA + FAD <=> FADH2 + Crotonoyl-CoA (R01175, EC 1.3.3.6, 1.3.8.7). Catalysed by acyl-CoA oxidase: NP075_15390; acyl-CoA dehydrogenase: NP075_08720, NP075_18740.
26) Crotonoyl-CoA <=> (S)-3-Hydroxybutanoyl-CoA. Reaction R03026. No gene is listed for this step.
27) (S)-3-Hydroxybutanoyl-CoA <=> Acetoacetyl-CoA. Reaction R01975. No gene is listed for this step.
28) Acetoacetyl-CoA <=> Acetyl-CoA. 2 Acetyl-CoA <=> CoA + Acetoacetyl-CoA (R00238, EC 2.3.1.16, 2.3.1.9). Catalysed by acetyl-CoA C-acetyltransferase: NP075_15400, NP075_18710; acetyl-CoA acyltransferase: NP075_01900, NP075_08935.

## Further reactions
* Hexadecanoic acid <=> Palmitoyl-CoA. ATP + Hexadecanoic acid + CoA <=> AMP + Palmitoyl-CoA + Diphosphate (R01280, EC 6.2.1.3). Catalysed by long-chain-fatty-acid---CoA ligase: NP075_05980, NP075_07150, NP075_10915, NP075_18745.
* Glutaryl-CoA => Crotonoyl-CoA. Glutaryl-CoA + FAD <=> FADH2 + Crotonoyl-CoA + CO2 (R02487, EC 1.3.8.6). Catalysed by glutaryl-CoA dehydrogenase: NP075_18715.
* Primary alcohol <=> Aldehyde. Primary alcohol + NAD+ <=> Aldehyde + NADH + H+ (R00623, EC 1.1.1.1). Catalysed by acetaldehyde dehydrogenase / alcohol dehydrogenase: adhE (NP075_05360).

## Modules complete in this genome
* beta-Oxidation, acyl-CoA synthesis (M00086)
